Organism: Leptotrichia hofstadii. Proteins placed by automatic annotation (unreviewed entries).

Sub-pathway: (S)-3-hydroxy-3-methylglutaryl-CoA from (R)-mevalonate
Step 1 of 1: hydroxymethylglutaryl-CoA reductase (EC 1.1.1.88). Genes: JCM16775_1452 (A0A510JLU2)
  (R)-mevalonate + 2 NAD(+) + CoA = (3S)-3-hydroxy-3-methylglutaryl-CoA + 2 NADH + 2 H(+) [RHEA:14833]

Pathway: (R)-mevalonate degradation (metabolic intermediate metabolism) in Leptotrichia hofstadii.
